MapMan bin: DNA damage response > homologous recombination repair (HR) > ssDNA endonuclease (COM1/SAE2)
Species: Quercus lobata
Database: MapMan bin assignment (PLAZA 5.0)
Identifier: 14.3.7
Parent bin: DNA damage response > homologous recombination repair (HR)

Genes assigned to this bin (4):
- QL04p005267
- QL04p005379
- LOC115986693 (protein gamma response 1-like)
- QL04p005302
